A KEGG organism pathway
Organism: Gordonia sihwensis (Prokaryotes > Bacteria > Actinomycetota > Gordonia)
The steps and any description are KEGG's general ones. This genome's genes are matched to them by orthology.

## Reactions
  Benzoyl phosphate => Benzoate. Benzoyl phosphate + H2O <=> Benzoate + Orthophosphate (R01421, EC 3.6.1.7). Catalysed by acylphosphatase: P5P27_07475.
  Crotonoyl-CoA => (S)-3-Hydroxybutanoyl-CoA. (S)-3-Hydroxybutanoyl-CoA <=> Crotonoyl-CoA + H2O (R03026, EC 4.2.1.17). Catalysed by enoyl-CoA hydratase: P5P27_01755, P5P27_13625.
  Thiobenzamide => Thiobenzamide S-oxide. Thiobenzamide + Oxygen + NADPH + H+ <=> Thiobenzamide S-oxide + NADP+ + H2O (R07836, EC 1.14.13.-). Catalysed by monooxygenase: P5P27_05380.
  Thiobenzamide S-oxide => Thiobenzamide S,S-dioxide. Thiobenzamide S-oxide + NADPH + H+ + Oxygen <=> Thiobenzamide S,S-dioxide + NADP+ + H2O (R07837, EC 1.14.13.-). Catalysed by monooxygenase: P5P27_05380.
  Benzamide => Benzoate. Benzamide + H2O <=> Benzoate + Ammonia (R05590, EC 3.5.1.4). Catalysed by amidase: P5P27_19780, P5P27_00920.

The pathway described above: Aminobenzoate degradation - Gordonia sihwensis
KEGG pathway gsi00627
Class: Metabolism > Xenobiotics biodegradation and metabolism
